Gemmobacter-aquarius (paromita98/RECONSTRUCTION-OF-GENOME-SCALE-METABOLIC-MODEL): D-xylose degradation IV
Organism: Paragemmobacter aquarius
7 reactions and 2 genes.

1. Glycolate:NADP+ oxidoreductase (rxn00324_c0), EC 1.1.1.26
   NADP + Glycolate ⇌ H+ + Glyoxalate + NADPH  (cytosol)
   Genes: NZ_CP028918_1_2861311_2860328

2. acetyl-CoA:glyoxylate C-acetyltransferase (thioester-hydrolysing, carboxymethyl-forming) (rxn00330_c0), EC 2.3.3.9, 4.1.3.2
   H2O + Glyoxalate + Acetyl-CoA → H+ + CoA + L-Malate  (cytosol)
   Genes: NZ_CP028918_1_1478944_1476809

3. Glycolate:NAD+ oxidoreductase (rxn00512_c0), EC 1.1.1.26
   NAD + Glycolate → H+ + Glyoxalate + NADH  (cytosol)
   Genes: NZ_CP028918_1_2861311_2860328

4. D-Glycerate:NAD+ 2-oxidoreductase (rxn01011_c0), EC 1.1.1.26
   NAD + Glycerate ⇌ H+ + NADH + Hydroxypyruvate  (cytosol)

5. 2-dehydro-3-deoxy-L-pentonate glycolaldehyde-lyase (pyruvate-forming) (rxn01307_c0), EC 4.1.2.28
   2-Dehydro-3-deoxy-L-pentonate ⇌ Pyruvate + Glycolaldehyde  (cytosol)

6. 2-dehydro-3-deoxy-D-pentonate glycolaldehyde-lyase (pyruvate-forming) (rxn01306_c0), EC 4.1.2.28
   2-Dehydro-3-deoxy-D-xylonate ⇌ Pyruvate + Glycolaldehyde  (cytosol)

7. D-Xylonate hydro-lyase (rxn01753_c0), EC 4.2.1.82
   D-Xylonate → H2O + 2-Dehydro-3-deoxy-D-xylonate  (cytosol)

Genes: NZ_CP028918_1_2861311_2860328, NZ_CP028918_1_1478944_1476809